One subsystem of AGORA2 Enterococcus pallens ATCC BAA 351, a genome-scale metabolic model of Enterococcus pallens ATCC BAA 351, version 2.01: 9 reactions and 12 genes.

1. glyoxalate carboligase, EC 4.1.1.47
   2 glyoxylate + proton => 2-Hydroxy-3-oxopropanoate + Carbon dioxide  (cytosol)
   Genes: I588_RS02140
   MetaNetX MNXR2736

2. tartronate semialdehyde reductase irreversible
   2-Hydroxy-3-oxopropanoate + proton + Nicotinamide adenine dinucleotide - reduced => D-glycerate + Nicotinamide adenine dinucleotide  (cytosol)
   Genes: I588_RS14675

3. tartronate semialdehyde reductase, NADP, EC 1.1.1.60
   2-Hydroxy-3-oxopropanoate + proton + Nicotinamide adenine dinucleotide phosphate - reduced <=> D-glycerate + Nicotinamide adenine dinucleotide phosphate  (cytosol)
   Genes: I588_RS14675
   MetaNetX MNXR6034

4. Glyoxylate Oxidase
   glyoxylate + Water + Nicotinamide adenine dinucleotide => 2 proton + Nicotinamide adenine dinucleotide - reduced + oxalate(2-)  (cytosol)
   Genes: I588_RS10725 or I588_RS05705 or I588_RS16110
   MetaNetX MNXR100304

5. Glycolate dehydrogenase (NAD), EC 1.1.1.26
   glyoxylate + proton + Nicotinamide adenine dinucleotide - reduced => glycolate + Nicotinamide adenine dinucleotide  (cytosol)
   Genes: (I588_RS17845 or I588_RS02535) and (I588_RS17845 or I588_RS02535)
   MetaNetX MNXR2759

6. Glycolate Dehydrogenase (NADP), EC 1.1.1.79
   glyoxylate + proton + Nicotinamide adenine dinucleotide phosphate - reduced => glycolate + Nicotinamide adenine dinucleotide phosphate  (cytosol)
   Genes: (I588_RS02535 or I588_RS17845) and (I588_RS02535 or I588_RS17845)
   Rhea 10995; KEGG R00465; MetaNetX MNXR100332

7. lacaldehyde reductase (S-propane-1,2-diol forming), EC 1.1.1.77
   proton + (S)-lactaldehyde + Nicotinamide adenine dinucleotide - reduced <=> (S)-propane-1,2-diol + Nicotinamide adenine dinucleotide  (cytosol)
   Genes: I588_RS19400
   Rhea 15936; KEGG R02258; MetaNetX MNXR95714

8. Phosphoglycolate Phosphatase, EC 3.1.3.18
   2-phosphonatoglycolate(3-) + Water => glycolate + hydrogenphosphate  (cytosol)
   Genes: I588_RS17605 or I588_RS11490
   MetaNetX MNXR4193

9. L(+)-tartrate dehydratase, EC 4.2.1.32
   L-tartrate => Water + Oxaloacetate  (cytosol)
   Genes: I588_RS13515 or I588_RS13520
   MetaNetX MNXR8544

Subsystem: Glyoxylate and dicarboxylate metabolism